Organism: Mycolicibacterium obuense. Proteins placed by automatic annotation (unreviewed entries).

Sub-pathway: L-valine from pyruvate
Step 1 of 4: acetolactate synthase (EC 2.2.1.6). Genes: WN67_07375 (A0A0J6VFF7), WN67_15930 (A0A0M2JVD5), WN67_07670 (A0A0M2JZN9), WN67_07380 (A0A0M2K166), WN67_31860 (A0A0M2WDF2)
  2 pyruvate + H(+) = (2S)-2-acetolactate + CO2 [RHEA:25249]
Step 2 of 4: ketol-acid reductoisomerase (NADP(+)) (EC 1.1.1.86); ketol-acid reductoisomerase [NAD(P)(+)] (EC 1.1.1.383). Genes: ilvC (WN67_07370, A0A0M2K621)
  (2R)-2,3-dihydroxy-3-methylbutanoate + NADP(+) = (2S)-2-acetolactate + NADPH + H(+) [RHEA:22068]
  (2R,3R)-2,3-dihydroxy-3-methylpentanoate + NADP(+) = (S)-2-ethyl-2-hydroxy-3-oxobutanoate + NADPH + H(+) [RHEA:13493]
Step 3 of 4: dihydroxy-acid dehydratase (EC 4.2.1.9). Genes: ilvD (WN67_07815, A0A0M2K6J8)
  (2R)-2,3-dihydroxy-3-methylbutanoate = 3-methyl-2-oxobutanoate + H2O [RHEA:24809]
  (2R,3R)-2,3-dihydroxy-3-methylpentanoate = (S)-3-methyl-2-oxopentanoate + H2O [RHEA:27694]
Step 4 of 4: branched-chain-amino-acid transaminase (EC 2.6.1.42). Genes: WN67_28645 (A0A0J6VYR1)
  L-isoleucine + 2-oxoglutarate = (S)-3-methyl-2-oxopentanoate + L-glutamate [RHEA:24801]
  L-valine + 2-oxoglutarate = 3-methyl-2-oxobutanoate + L-glutamate [RHEA:24813]
  L-leucine + 2-oxoglutarate = 4-methyl-2-oxopentanoate + L-glutamate [RHEA:18321]

Pathway: L-valine biosynthesis (amino-acid biosynthesis) in Mycolicibacterium obuense.
